A KEGG organism pathway
Organism: Methanosarcina hadiensis (Prokaryotes > Archaea > Methanobacteriota > Methanosarcina)
Projected from a reference pathway through KEGG orthologs, so not all of it need apply to this organism.
Only part of this genome's gene assignments is listed here.

[Reactions]
- (S)-3-Hydroxy-3-methylglutaryl-CoA => (R)-Mevalonate. (R)-Mevalonate + CoA + 2 NADP+ <=> (S)-3-Hydroxy-3-methylglutaryl-CoA + 2 NADPH + 2 H+ (R02082, EC 1.1.1.34). Catalysed by hydroxymethylglutaryl-CoA reductase (NADPH): hmgA (RSJ42_10730).
- Isopentenyl diphosphate <=> Dimethylallyl diphosphate (R01123, EC 5.3.3.2). Catalysed by isopentenyl-diphosphate Delta-isomerase: fni (RSJ42_18320).
- Geranylgeranyl diphosphate => tritrans,heptacis-Undecaprenyl diphosphate. Geranylgeranyl diphosphate + 7 Isopentenyl diphosphate <=> 7 Diphosphate + tritrans,heptacis-Undecaprenyl diphosphate (R09730, EC 2.5.1.89). Catalysed by tritrans,polycis-undecaprenyl-diphosphate synthase [geranylgeranyl-diphosphate specific]: uppS (RSJ42_12145).

The pathway described above: Terpenoid backbone biosynthesis - Methanosarcina hadiensis
KEGG pathway mhab00900
Class: Metabolism > Metabolism of terpenoids and polyketides

[Modules complete in this genome]
- C5 isoprenoid biosynthesis, mevalonate pathway, archaea (M00849)
